(R)-mevalonate degradation in Pigmentiphaga aceris

Class: Metabolic intermediate metabolism. Proteins placed by automatic annotation (unreviewed entries).

Sub-pathway: (S)-3-hydroxy-3-methylglutaryl-CoA from (R)-mevalonate
Step 1 of 1: hydroxymethylglutaryl-CoA reductase (EC 1.1.1.88). Genes: FXN63_05885 (A0A5C0AVN9)
  (R)-mevalonate + 2 NAD(+) + CoA = (3S)-3-hydroxy-3-methylglutaryl-CoA + 2 NADH + 2 H(+) [RHEA:14833]
